One subsystem of EMBL GEMs Enterovibrio nigricans DSM 22720, a genome-scale metabolic model of Enterovibrio nigricans DSM 22720: 3 reactions and 6 genes.
The model file names no subsystems; reactions are grouped by the subsystem or pathway that their identifiers have in BiGG, VMH, KEGG or MetaCyc, so a group may be only a fragment of its pathway.

1. Glycolate oxidase, EC 1.1.3.15
   Glycolate + O2 => Glyoxylate + Hydrogen peroxide  (cytosol)
   Genes: WP_078752761.1 or (WP_078753536.1 and WP_078753537.1 and WP_078753538.1)

2. Glyoxylate oxidase
   Glyoxylate + H2O + Nicotinamide adenine dinucleotide => 2 H+ + Nicotinamide adenine dinucleotide - reduced + Oxalate  (cytosol)
   Genes: WP_078752348.1

3. Serine-glyoxilate aminotransferase, EC 2.6.1.45
   Glyoxylate + L-Serine <=> Glycine + Hydroxypyruvate  (cytosol)
   Genes: WP_078753800.1

Subsystem: Glyoxylate and dicarboxylate metabolism